AMP biosynthesis via salvage pathway in Anaeromyces robustus

Class: Purine metabolism. Proteins placed by automatic annotation (unreviewed entries).

Sub-pathway: AMP from adenine
Step 1 of 1: adenine phosphoribosyltransferase (EC 2.4.2.7). Genes: BCR32DRAFT_23020 (A0A1Y1X4U1)
  AMP + diphosphate = 5-phospho-alpha-D-ribose 1-diphosphate + adenine [RHEA:16609]

Sub-pathway: AMP from adenosine
Step 1 of 1: adenosine kinase (EC 2.7.1.20). Genes: BCR32DRAFT_229339 (A0A1Y1XJH1)
  adenosine + ATP = AMP + ADP + H(+) [RHEA:20824]
